L-isoleucine biosynthesis in Persicitalea jodogahamensis

Class: Amino-acid biosynthesis. Proteins placed by automatic annotation (unreviewed entries).

Sub-pathway: 2-oxobutanoate from L-threonine
Step 1 of 1: threonine ammonia-lyase (EC 4.3.1.19). Genes: ilvA (GCM10007390_02610, A0A8J3D0P1)
  L-threonine = 2-oxobutanoate + NH4(+) [RHEA:22108]

Sub-pathway: L-isoleucine from 2-oxobutanoate
Step 1 of 4: acetolactate synthase (EC 2.2.1.6). Genes: ilvB (GCM10007390_02640, A0A8J3D4K5), ilvH (GCM10007390_02630, A0A8J3G773)
  2 pyruvate + H(+) = (2S)-2-acetolactate + CO2 [RHEA:25249]
Step 3 of 4: dihydroxy-acid dehydratase (EC 4.2.1.9). Genes: ilvD (GCM10007390_02650, A0A8J3G832)
  (2R)-2,3-dihydroxy-3-methylbutanoate = 3-methyl-2-oxobutanoate + H2O [RHEA:24809]
  (2R,3R)-2,3-dihydroxy-3-methylpentanoate = (S)-3-methyl-2-oxopentanoate + H2O [RHEA:27694]
Step 4 of 4: branched-chain-amino-acid transaminase (EC 2.6.1.42). Genes: GCM10007390_42380 (A0A8J3DCL1)
  L-valine + 2-oxoglutarate = 3-methyl-2-oxobutanoate + L-glutamate [RHEA:24813]
  L-leucine + 2-oxoglutarate = 4-methyl-2-oxopentanoate + L-glutamate [RHEA:18321]
  L-isoleucine + 2-oxoglutarate = (S)-3-methyl-2-oxopentanoate + L-glutamate [RHEA:24801]

Not placed at a step:
Other members. Genes: GCM10007390_02620 (A0A8J3D4K1)
